Organism: Acanthochromis polyacanthus. Proteins placed by automatic annotation (unreviewed entries).

Sub-pathway: 5-aminolevulinate from glycine
Step 1 of 1: 5-aminolevulinate synthase (EC 2.3.1.37). Genes: ENSAPOG00000002715.1 (A0A3Q1EER8), ENSAPOG00000017262.1 (A0A3Q1FES4), ENSAPOG00000010344.1 (A0A3Q1GBD8)
  succinyl-CoA + glycine + H(+) = 5-aminolevulinate + CO2 + CoA [RHEA:12921]

Sub-pathway: coproporphyrinogen-III from 5-aminolevulinate
Step 1 of 4: porphobilinogen synthase (EC 4.2.1.24). Genes: ENSAPOG00000017987.1 (A0A3Q1FB06)
  2 5-aminolevulinate = porphobilinogen + 2 H2O + H(+) [RHEA:24064]
Step 3 of 4: uroporphyrinogen-III synthase (EC 4.2.1.75). Genes: ENSAPOG00000005432.1 (A0A3Q1EHD5)
  hydroxymethylbilane = uroporphyrinogen III + H2O [RHEA:18965]
Step 4 of 4: uroporphyrinogen decarboxylase (EC 4.1.1.37). Genes: ENSAPOG00000020792.1 (A0A3Q1GYX5)
  uroporphyrinogen III + 4 H(+) = coproporphyrinogen III + 4 CO2 [RHEA:19865]
  uroporphyrinogen I + 4 H(+) = coproporphyrinogen I + 4 CO2 [RHEA:31239]

Sub-pathway: protoporphyrinogen-IX from coproporphyrinogen-III (O2 route)
Step 1 of 1: coproporphyrinogen oxidase (EC 1.3.3.3). Genes: ENSAPOG00000021398.1 (A0A3Q1GTR2)
  coproporphyrinogen III + O2 + 2 H(+) = protoporphyrinogen IX + 2 CO2 + 2 H2O [RHEA:18257]

Sub-pathway: protoporphyrin-IX from protoporphyrinogen-IX
Step 1 of 1: protoporphyrinogen oxidase (EC 1.3.3.4). Genes: ENSAPOG00000015127.1 (A0A3Q1F695)
  protoporphyrinogen IX + 3 O2 = protoporphyrin IX + 3 H2O2 [RHEA:25576]

Pathway: protoporphyrin-IX biosynthesis (porphyrin-containing compound metabolism) in Acanthochromis polyacanthus.
